Organism: Thermomonospora echinospora. Proteins placed by automatic annotation (unreviewed entries).

Other members. Genes: SAMN04489712_115121 (A0A1H6DCM5)

Pathway: glycosylphosphatidylinositol-anchor biosynthesis (glycolipid biosynthesis) in Thermomonospora echinospora.
